C6 deamination of adenosine

Organism: Gallus gallus
Source: Reactome R-GGA-75102

Inferred computationally, by protein orthology, from the curated human pathway; names of forms and residue numbers follow that pathway's proteins.

PMID: 7565688, 9111310

Parent pathway: mRNA Editing: A to I Conversion

Steps (the source gives no order):

1. Deamination at C6 position of adenosine in Editosome (ADAR1)
H2O + Editosome (ADAR1) complex => A to I edited RNA:Editosome (ADAR1) complex + NH3
Location: nucleoplasm
Catalyst: ADAR1 homodimer, double-stranded RNA adenosine deaminase activity (EC 3.5.4.37)
Where:
  Editosome (ADAR1) complex = complex of ADAR1 homodimer, dsRNA duplex
  ADAR1 homodimer = complex of 2 ADAR
  A to I edited RNA:Editosome (ADAR1) complex = complex of ADAR1 homodimer, A to I edited RNA
PMID: 28132026
Follows, from another pathway: Binding of ADAR1 homodimer to dsRNA duplex (in Formation of editosomes by ADAR proteins)

2. Deamination at C6 position of adenosine in Editosome (ADAR2)
Editosome (ADAR2) complex + H2O => A to I edited RNA:Editosome (ADAR2) complex + NH3
Location: nucleoplasm
Catalyst: ADAR2 homodimer, double-stranded RNA adenosine deaminase activity (EC 3.5.4.37)
Where:
  Editosome (ADAR2) complex = complex of ADAR2 homodimer, dsRNA duplex
  ADAR2 homodimer = complex of 2 ADARB1
  A to I edited RNA:Editosome (ADAR2) complex = complex of A to I edited RNA, ADAR2 homodimer
PMID: 28132026
Follows, from another pathway: Binding of ADAR2 homodimer to dsRNA duplex (in Formation of editosomes by ADAR proteins)

Genes (2): ADAR, ADARB1